Organism: Calamus simplicifolius
Source: MapMan bin assignment (PLAZA 5.0)

Genes assigned to this bin (1):
- CALSI_Maker00049591

MapMan bin: Coenzyme metabolism > prenylquinone biosynthesis > ubiquinone biosynthesis > hexaprenyldihydroxybenzoate O-methyltransferase (COQ3)
Identifier: 7.8.3.2
Parent bin: Coenzyme metabolism > prenylquinone biosynthesis > ubiquinone biosynthesis
